XMP biosynthesis via de novo pathway in Geomonas silvestris

Class: Purine metabolism. Proteins placed by automatic annotation (unreviewed entries).

Sub-pathway: XMP from IMP
Step 1 of 1: IMP dehydrogenase (EC 1.1.1.205). Genes: guaB (GMST_39900, A0A6V8MNM6)
  IMP + NAD(+) + H2O = XMP + NADH + H(+) [RHEA:11708]
